GOLGA3
Organism: Homo sapiens
Evidence: text mining, prediction, high-throughput screens or automatic expansion of pathway diagrams; not curated as such by hand
Identifier: Q08378
Protein name: Golgin subfamily A member 3

Text-mined or predicted regulation:
1. Transcription factors without a cited paper, each regulates transcription of GOLGA3: CTCF, EGR1, FOXA1, MITF, STAT1, TFAP2C, ZNF263 [PAZAR, DoRothEA confidence D]; GABPA [ENCODE-proximal]; HSF1, PAX5, SATB1, SRF [ReMap, DoRothEA confidence D]